A KEGG organism pathway
Organism: Pseudoalteromonas xiamenensis (Prokaryotes > Bacteria > other Gammaproteobacteria > Pseudoalteromonas)
The steps and any description are KEGG's general ones. This genome's genes are matched to them by orthology.

## Reactions
- Trinitrotoluene => 4-Hydroxylamino-2,6-dinitrotoluene. Trinitrotoluene + 2 NADPH + 2 H+ <=> 4-Hydroxylamino-2,6-dinitrotoluene + 2 NADP+ + H2O (R08014, EC 1.-.-.-). Catalysed by N-ethylmaleimide reductase: J5O05_16965.
- Trinitrotoluene => 4-Hydroxylamino-2,6-dinitrotoluene. Trinitrotoluene + 2 NADH + 2 H+ <=> 4-Hydroxylamino-2,6-dinitrotoluene + 2 NAD+ + H2O (R08017, EC 1.-.-.-). Catalysed by N-ethylmaleimide reductase: J5O05_16965.
- Trinitrotoluene => 2-Hydroxylamino-4,6-dinitrotoluene. Trinitrotoluene + 2 NADH + 2 H+ <=> 2-Hydroxylamino-4,6-dinitrotoluene + 2 NAD+ + H2O (R08042, EC 1.-.-.-). Catalysed by N-ethylmaleimide reductase: J5O05_16965.

This pathway is Nitrotoluene degradation - Pseudoalteromonas xiamenensis.
KEGG pathway pxi00633
Class: Metabolism > Xenobiotics biodegradation and metabolism
